YL32 (AGStecher/OMM12-Resource): coenzyme A biosynthesis I (prokaryotic)
Organism: Enterocloster clostridioformis
4 reactions and 2 genes.

1. (R)-4'-Phosphopantothenate:L-cysteine ligase (rxn09177_c0), EC 6.3.2.5
   CTP + L-Cysteine + 4-phosphopantothenate -> PPi + 2 H+ + CMP + (R)-4'-Phosphopantothenoyl-L-cysteine  (cytosol)
   Genes: QQR01184_1
   KEGG R04231; MetaNetX MNXR103119

2. N-[(R)-4'-Phosphopantothenoyl]-L-cysteine carboxy-lyase (rxn02341_c0), EC 4.1.1.36
   H+ + (R)-4'-Phosphopantothenoyl-L-cysteine -> CO2 + Phosphopantetheine  (cytosol)
   Genes: QQR01184_1
   KEGG R03269; MetaNetX MNXR103098

3. ATP:pantetheine-4'-phosphate adenylyltransferase (rxn02175_c0), EC 2.7.7.3
   ATP + Phosphopantetheine <-> PPi + Dephospho-CoA  (cytosol)
   Genes: QQR00852_1
   KEGG R03035; MetaNetX MNXR95892

4. (R)-4'-Phosphopantothenate:L-cysteine ligase (rxn12512_c0), EC 6.3.2.5
   ATP + L-Cysteine + 4-phosphopantothenate -> PPi + 2 H+ + AMP + (R)-4'-Phosphopantothenoyl-L-cysteine  (cytosol)
   Genes: QQR01184_1
   KEGG R04230; MetaNetX MNXR103120